EMBL GEMs Intrasporangium oryzae NRRL B 24470: genome-scale metabolic model of Intrasporangium oryzae NRRL B 24470
Built automatically with CarveMe from the RefSeq genome (Machado et al. 2018, PMID 30192979).

The model has 1448 reactions, 1037 metabolites and 840 genes. Metabolites by compartment: cytosol 770, extracellular space 136, periplasm 131.
The model file names no subsystems; reactions are grouped by the subsystem or pathway that their identifiers have in BiGG, VMH, KEGG or MetaCyc, so a group may be only a fragment of its pathway.

Subsystems (reactions, genes):
- Exchange and demand reactions: 135, 0
- Cofactor and Prosthetic Group Biosynthesis: 113, 112
- Nucleotide Salvage Pathway: 104, 58
- Transport, Inner Membrane: 102, 57
- Alternate Carbon Metabolism: 98, 85
- Cell Envelope Biosynthesis: 76, 45
- Glycerophospholipid metabolism: 72, 19
- Transport: 66, 71
- Membrane Lipid Metabolism: 48, 22
- Transport, Outer Membrane Porin: 45, 1
- Inorganic Ion Transport and Metabolism: 35, 19
- Arginine and proline metabolism: 27, 28
- Transport, extracellular: 25, 16
- Glycolysis / Gluconeogenesis: 24, 42
- PHAs Metabolism: 22, 3
- Methionine Metabolism: 21, 15
- Reactions with no subsystem: 21, 14
- Tyrosine, Tryptophan, and Phenylalanine Metabolism: 21, 22
- Purine and Pyrimidine Biosynthesis: 19, 23
- Valine, leucine, and isoleucine metabolism: 18, 13
- Oxidative Phosphorylation: 17, 36
- Folate Metabolism: 16, 14
- Histidine metabolism: 15, 15
- Threonine and Lysine Metabolism: 13, 17
- Transport, Outer Membrane: 12, 1
- Cysteine Metabolism: 10, 16
- Glycine and Serine Metabolism: 10, 12
- Pentose phosphate pathway: 10, 9
- Citric Acid Cycle: 9, 14
- Alanine and Aspartate Metabolism: 9, 12
- Aromatic Compounds Degradation, B Ketoadipate pathway: 8, 10
- Pyruvate metabolism: 8, 12
- Amino acids and related molecules: 8, 6
- Aromatic Compound degradation: 7, 3
- Redox Metabolism: 7, 10
- Nitrogen metabolism: 7, 9
- Lysine metabolism: 6, 6
- Central Metabolism: 6, 12
- Glutamate metabolism: 6, 8
- Anaplerotic Reactions: 6, 6
- Tyrosine metabolism: 5, 4
- Nucleotides and nucleic acids: 5, 1
- 4 hydroxyphenylacetate catabolism: 5, 3
- Lipids: 5, 5
- Carbohydrates and related molecules: 5, 3
- Polyprenyl Metabolism: 5, 2
- Valine, leucine and isoleucine degradation: 5, 2
- TCA cycle: 4, 6
- Sulfur metabolism: 4, 4
- Methylglyoxal Metabolism: 4, 7
- Galactose metabolism: 4, 3
- Glycine, serine, alanine, and threonine metabolism: 4, 5
- Lipopolysaccharide Biosynthesis / Recycling: 4, 0
- Fatty Acid Degradation: 3, 7
- Vitamins and Cofactor Biosynthesis: 3, 3
- Propanoate metabolism: 3, 6
- Butanoate metabolism: 3, 2
- Nucleotide Metabolism: 3, 3
- Amino Acid Metabolism: 3, 6
- Pyrimidine metabolism: 3, 3
- Fatty Acid Metabolism: 3, 3
- Fatty acid activation: 3, 5
- Fructose and mannose metabolism: 3, 2
- Putative Transporters: 3, 1
- Murein Recycling: 2, 2
- Purine synthesis: 2, 1
- Glycerolipid metabolism: 2, 5
- Glycine, serine and threonine metabolism: 2, 1
- Starch and sucrose metabolism: 2, 3
- Other Amino Acid Metabolism: 2, 1
- cyanophycin metabolism: 2, 2
- Riboflavin metabolism: 2, 3
- Energy Metabolism: 2, 1
- Glyoxylate Metabolism: 2, 1
- Glyoxylate and dicarboxylate metabolism: 2, 4
- Glutathione metabolism: 2, 2
- Sugar Metabolism: 2, 2
- Membrane bioenergetics: 2, 3
- NAD Metabolism: 2, 1
- Biomass and maintenance functions: 2, 3
- Gluconeogenesis: 2, 5
- Respiration: 2, 2
- Cofactor Metabolism: 2, 2
- Xylan Metabolism: 2, 1
- Benzoate degradation: 1, 1
- Urea cycle and metabolism of amino groups: 1, 1
- Aminosugars metabolism: 1, 1
- Carbohydrate Metabolism: 1, 0
- Vitamins & Cofactor Biosynthesis: 1, 1
- Pyruvate Met: 1, 1
- IMP Biosynthesis: 1, 3
- Stickland Reaction: 1, 1
- Ubiquinone Biosynthesis: 1, 1
- Coenzymes and prosthetic groups: 1, 1
- Folate biosynthesis: 1, 1
- Respiratory chain: 1, 2
- One carbon pool by folate: 1, 2
- Terpenoid backbone biosynthesis: 1, 1
- Inositol phosphate metabolism: 1, 1
- 1 2 Propanediol Catabolism: 1, 1
- Inositol Metabolism: 1, 1
- Nicotinate and nicotinamide metabolism: 1, 1
- Channel-type facilitator: 1, 1
- Purine metabolism: 1, 1
- Other: 1, 0
- Photorespiration/Glyoxylate Degredation: 1, 0
- Aromatic Acid Breakdown: 1, 1
- CoA Biosynthesis: 1, 1
- Vitamin B6 metabolism: 1, 1
- Pyridoxine Metabolism: 1, 1
- Nucleotides: 1, 2
- Glycogen and sucrose metabolism: 1, 1
- Oxidoreduction of electron transfer metabolites: 1, 1
- Sulfur Cysteine and methionine metabolism: 1, 0
- Lipopolysaccharide biosynthesis: 1, 1
- Cofactor and Prosthetic Group Metabolism: 1, 3
- ATP-driven transport: 1, 5
- Tryptophan metabolism: 1, 2

Biomass reaction Biomass reaction: 0.000215957 10-Formyltetrahydrofolate + 0.497466 L-Alanine + 0.000215957 S-Adenosyl-L-methionine + 0.286451 L-Arginine + 0.233442 L-Asparagine + 0.233442 L-Aspartate + 52.4155 ATP + 0.00504062 Calcium + 0.00504062 Chloride + 0.000557809 Coenzyme A + 9.68419e-05 Co2+ + 0.129292 CTP + 0.000686609 Cu2+ + 0.0886878 L-Cysteine + 0.0253397 DATP + 0.0261638 DCTP + 0.0261638 DGTP + 0.0253397 DTTP + 0.000215957 Flavin adenine dinucleotide oxidized + 0.00650293 Fe2+ + 0.00756142 Fe3+ + 0.254849 L-Glutamine + 0.254849 L-Glutamate + 0.59329 Glycine + 0.208303 GTP + 47.0666 H2O + 0.0917461 L-Histidine + 0.281354 L-Isoleucine + 0.189029 Potassium + 0.436303 L-Leucine + 0.332324 L-Lysine + 0.148832 L-Methionine + 0.00840103 Magnesium + 0.000215957 5,10-Methylenetetrahydrofolate + 0.000669178 Mn2+ + 9.68419e-05 Menaquinol 8 + 0.00177318 Nicotinamide adenine dinucleotide + 0.000432883 Nicotinamide adenine dinucleotide phosphate + 0.179414 L-Phenylalanine + 0.214074 L-Proline + 0.000215957 Pyridoxal 5'-phosphate + 0.000215957 Riboflavin + 0.208977 L-Serine + 0.004201 Sulfate + 0.000215957 5,6,7,8-Tetrahydrofolate + 0.000215957 Thiamine diphosphate + 0.245675 L-Threonine + 0.0550478 L-Tryptophan + 0.133541 L-Tyrosine + 0.0968419 Undecaprenyl-diphospho-N-acetylmuramoyl-(N-acetylglucosamine)-L-ala-D-glu-meso-2,6-diaminopimeloyl-D-ala-D-ala + 0.139553 UTP + 0.409798 L-Valine + 0.000330231 Zinc => 52.2462 ADP + 52.2462 H+ + 52.242 Phosphate + 0.749462 Diphosphate